# Focal adhesion - Apaloderma vittatum (bar-tailed trogon)
KEGG pathway avit04510
Organism: Apaloderma vittatum (bar-tailed trogon) (Eukaryotes > Animals > Birds > other Telluraves)
Derived from the reference map by orthology, which does not show that the pathway is active here.
Only part of this genome's gene assignments is listed here.
Class: Cellular Processes > Cellular community - eukaryotes

Interactions and regulation (reference wiring, genes placed by orthology):
  Key: -> activation, -| inhibition, => induced expression, =| repressed expression, --- binding, -+- dissociation, ..> indirect effect, -/- lost interaction, ... state change.
  VWF group (VWF, THBS1, THBS4, THBS2, COMP, LAMC1, LAMB1, FN1, COL1A2, COL4A2, COL4A1, COL4A4, COL4A3, COL6A2, COL6A1, COL6A3, COL9A3, LAMA5, LAMA3, LAMA4, LAMB4, LAMC2, CHAD, SPP1, TNN, TNC, 104270630 [LAMA1_2], 104275688 [COL4A], 104278055 [LAMC3], 104273857 [VTN], 104273229 [TN], 104273540 [IBSP]) -> the complex of ITGB1 group (ITGB1, ITGB3, ITGB4, ITGB6, ITGB8) + ITGA2 group (ITGA2, ITGA4, ITGA6, ITGAV, ITGA8, ITGA11, 104267846 [ITGA1])
  104271065 [FLNB] --- the complex of ITGB1 group + ITGA2 group
  ZYX --- 104270419 [ACTN1_4]; 104268866 [ACTB_G1]/104269571 [ACTB_G1]
  104270419 [ACTN1_4] --- the complex of ITGB1 group + ITGA2 group
  EMP2 --- ITGB1 group
  ITGB1 group --- CAV2/CAV3/104272096 [CAV1]; 104276351 [PRKCA]/104276755 [PRKCB]
  ITGB1 group -> 104274812 [SRC]
  CAV2/CAV3/104272096 [CAV1] -> FYN
  FYN -> SHC3/SHC4 (phosphorylation)
  SHC3/SHC4 -> GRB2
  GRB2 -> SOS1/104275361 [SOS]
  SOS1/104275361 [SOS] -> 104273878 [HRAS]
  104273878 [HRAS] -> PIK3CA group (PIK3CA, PIK3CB, PIK3CD, PIK3R1, PIK3R3, 104273204 [PIK3R1_2_3]); RAF1
  PIK3CA group is linked to PDPK1, 104279847 [AKT]/104281165 [AKT] and VAV2/104277520 [VAV] via Phosphatidylinositol-3,4,5-trisphosphate
  PDPK1 phosphorylates 104279847 [AKT]/104281165 [AKT]
  104279847 [AKT]/104281165 [AKT] -| GSK3B (phosphorylation)
  GSK3B -| CTNNB1 (phosphorylation)
  CTNNB1 => CCND1/CCND2/CCND3
  VAV2/104277520 [VAV] -> RAC2/104269434 [RAC1]/104269613 [RAC3]
  RAC2/104269434 [RAC1]/104269613 [RAC3] -> PAK2 group (PAK2, PAK5, PAK6, 104267246 [PAK1], 104280401 [PAK3])
  RAC2/104269434 [RAC1]/104269613 [RAC3] ..> MAPK8/MAPK9/MAPK10 (phosphorylation)
  RAC2/104269434 [RAC1]/104269613 [RAC3] -> 104268866 [ACTB_G1]/104269571 [ACTB_G1] (indirect effect)
  PAK2 group phosphorylates RAF1 and MAP2K1
  PAK2 group -| MYLK3 group (MYLK3, 104269714 [MYLK], 104271005 [MYLK], 104273126 [MYLK], 104274243 [MYLK]) (phosphorylation)
  MYLK3 group -> MYL9 group (MYL9, 104270672 [MYL2], 104272097 [MYL10], 104269558 [MYL12], 104276248 [MYL12]) (phosphorylation)
  MYL9 group -> 104268866 [ACTB_G1]/104269571 [ACTB_G1]
  RAF1 phosphorylates MAP2K1
  MAP2K1 phosphorylates MAPK1
  MAPK8/MAPK9/MAPK10 phosphorylates JUN
  JUN => CCND1/CCND2/CCND3
  104274812 [SRC] phosphorylates 104268654 [ARHGAP5]
  104268654 [ARHGAP5] -| RHOA
  RHOA -> ROCK1/ROCK2; PIP5K1C/PIP5K1A
  ROCK1/ROCK2 phosphorylates MYL9 group
  ROCK1/ROCK2 -| PPP1CC/PPP1CB/PPP1R12A (phosphorylation)
  PPP1CC/PPP1CB/PPP1R12A -| MYL9 group (dephosphorylation)
  PIP5K1C/PIP5K1A is linked to VCL and 104268866 [ACTB_G1]/104269571 [ACTB_G1] via 1-Phosphatidyl-D-myo-inositol 4,5-bisphosphate
  VCL --- 104270419 [ACTN1_4]; 104274285 [TLN]/104274854 [TLN]; 104268866 [ACTB_G1]/104269571 [ACTB_G1]
  104274285 [TLN]/104274854 [TLN] --- the complex of ITGB1 group + ITGA2 group
  104268653 [CAPN2] -| 104274285 [TLN]/104274854 [TLN]
  PTEN -| Phosphatidylinositol-3,4,5-trisphosphate (dephosphorylation)
  Phosphatidylinositol-3,4,5-trisphosphate -> PDPK1; 104279847 [AKT]/104281165 [AKT]
  CDC42 -> PAK2 group
  CDC42 -> 104268866 [ACTB_G1]/104269571 [ACTB_G1]; RAC2/104269434 [RAC1]/104269613 [RAC3] (indirect effect)
  CRK/CRKL -> 104276217 [DOCK1]; RAPGEF1; PXN
  PXN --- the complex of ITGB1 group + ITGA2 group; VCL; PARVG/PARVA/104273584 [PARV]
  PXN ..> 104268866 [ACTB_G1]/104269571 [ACTB_G1]
  PARVG/PARVA/104273584 [PARV] --- the complex of ITGB1 group + ITGA2 group; 104268866 [ACTB_G1]/104269571 [ACTB_G1]
  RAPGEF1 -> RAP1A/RAP1B
  RAP1A/RAP1B -> MAPK8/MAPK9/MAPK10; BRAF
  BRAF phosphorylates MAP2K1
  104276217 [DOCK1] -> RAC2/104269434 [RAC1]/104269613 [RAC3]
  EGF group (EGF, PDGFA, PDGFB, VEGFA, PGF, VEGFC, VEGFD, PDGFC, PDGFD, IGF1, HGF) -> EGFR group (EGFR, PDGFRA, IGF1R, PDGFRB, FLT4, KDR, MET, 104273441 [FLT1], 104280341 [FLT1])
  EGFR group -> SHC3/SHC4; PIK3CA group
  EMP1 --- EGFR group

Genes:
  PIP5K1C (104269209): 1-phosphatidylinositol-4-phosphate 5-kinase [K00889; EC 2.7.1.68]
  PIP5K1A (104273534): 1-phosphatidylinositol-4-phosphate 5-kinase [K00889; EC 2.7.1.68]
  104269714: myosin light chain kinase, smooth muscle-like [K00907; EC 2.7.11.18]
  104271005: myosin light chain kinase 3-like [K00907; EC 2.7.11.18]
  104273126: myosin light chain kinase, smooth muscle isoform X1 [K00907; EC 2.7.11.18]
  104274243: neurofilament heavy polypeptide-like [K00907; EC 2.7.11.18]
  MYLK3 (104277033): myosin light chain kinase 3 [K00907; EC 2.7.11.18]
  PIK3CA (104273350): phosphatidylinositol-4,5-bisphosphate 3-kinase catalytic subunit alpha/beta/delta [K00922; EC 2.7.1.153]
  PIK3CB (104276961): phosphatidylinositol-4,5-bisphosphate 3-kinase catalytic subunit alpha/beta/delta [K00922; EC 2.7.1.153]
  PIK3CD (104281480): phosphatidylinositol-4,5-bisphosphate 3-kinase catalytic subunit alpha/beta/delta [K00922; EC 2.7.1.153]
  PTEN (104277874): phosphatidylinositol 3,4,5-trisphosphate 3-phosphatase and dual-specificity protein phosphatase PTEN [K01110; EC 3.1.3.16, 3.1.3.48, 3.1.3.67]
  CTNNB1 (104273151): catenin beta 1 [K02105]
  PIK3R1 (104271453): phosphoinositide-3-kinase regulatory subunit alpha/beta/delta [K02649]
  104273204: phosphoinositide-3-kinase regulatory subunit alpha/beta/delta [K02649]
  PIK3R3 (104277649): phosphoinositide-3-kinase regulatory subunit alpha/beta/delta [K02649]
  104276351: protein kinase C alpha type [K02677; EC 2.7.11.13]
  104273878: GTPase HRas [K02833]
  GSK3B (104270273): glycogen synthase kinase 3 beta [K03083; EC 2.7.11.26]
  SOS1 (104273089): son of sevenless homolog 1 [K03099]
  104275361: LOW QUALITY PROTEIN: son of sevenless homolog 2-like [K03099]
  104268653: calpain-2 catalytic subunit [K03853; EC 3.4.22.53]
  VWF (104273953): von Willebrand factor [K03900]
  RAP1A (104277180): ras-related protein Rap-1A [K04353]
  EGF (104274119): pro-epidermal growth factor [K04357]
  PDGFA (104269103): platelet-derived growth factor subunit A [K04359]
  EGFR (104276524): LOW QUALITY PROTEIN: epidermal growth factor receptor [K04361; EC 2.7.10.1]
  PDGFRA (104273942): platelet-derived growth factor receptor alpha [K04363; EC 2.7.10.1]
  GRB2 (104278576): growth factor receptor-bound protein 2 isoform X1 [K04364]
  BRAF (104273141): serine/threonine-protein kinase B-raf isoform X1 [K04365; EC 2.7.11.1]
  RAF1 (104274018): RAF proto-oncogene serine/threonine-protein kinase [K04366; EC 2.7.11.1]
  MAP2K1 (104270203): dual specificity mitogen-activated protein kinase kinase 1 [K04368; EC 2.7.12.2]
  MAPK1 (104274457): mitogen-activated protein kinase 1 [K04371; EC 2.7.11.24]
  104269434: ras-related C3 botulinum toxin substrate 1-like [K04392]
  CDC42 (104273286): cell division control protein 42 homolog isoform X1 [K04393]
  104267246: serine/threonine-protein kinase PAK 1 [K04409; EC 2.7.11.1]
  PAK2 (104281441): serine/threonine-protein kinase PAK 2 isoform X1 [K04410; EC 2.7.11.1]
  CRK (104269842): adapter molecule crk [K04438]
  CRKL (104274413): crk-like protein [K04438]
  MAPK8 (104270528): mitogen-activated protein kinase 8 [K04440; EC 2.7.11.24]
  MAPK9 (104273048): mitogen-activated protein kinase 9 isoform X1 [K04440; EC 2.7.11.24]
  MAPK10 (104276958): mitogen-activated protein kinase 10 isoform X1 [K04440; EC 2.7.11.24]
  JUN (104275215): transcription factor AP-1 [K04448]
  104279847: RAC-alpha serine/threonine-protein kinase [K04456; EC 2.7.11.1]
  104281165: RAC-gamma serine/threonine-protein kinase isoform X1 [K04456; EC 2.7.11.1]
  CCND1 (104269354): G1/S-specific cyclin-D1 [K04503]
  RHOA (104269222): transforming protein RhoA [K04513]
  ROCK1 (104274400): rho-associated protein kinase 1 [K04514; EC 2.7.11.39]
  THBS4 (104271270): thrombospondin-4 [K04659]
  THBS2 (104276600): thrombospondin-2 [K04659]
  COMP (104277127): cartilage oligomeric matrix protein [K04659]
  XIAP (104267071): E3 ubiquitin-protein ligase XIAP [K04725; EC 2.3.2.27]
  IGF1R (104273657): insulin-like growth factor 1 receptor [K05087; EC 2.7.10.1]
  PDGFRB (104276794): platelet-derived growth factor receptor beta [K05089; EC 2.7.10.1]
  104273441: vascular endothelial growth factor receptor kdr-like [K05096; EC 2.7.10.1]
  104280341: vascular endothelial growth factor receptor 1 [K05096; EC 2.7.10.1]
  FLT4 (104279041): LOW QUALITY PROTEIN: vascular endothelial growth factor receptor 3 [K05097; EC 2.7.10.1]
  KDR (104278517): vascular endothelial growth factor receptor 2 [K05098; EC 2.7.10.1]
  MET (104271276): hepatocyte growth factor receptor [K05099; EC 2.7.10.1]
  VEGFA (104277471): vascular endothelial growth factor A [K05448]
  VEGFC (104271649): vascular endothelial growth factor C [K05449]
  VEGFD (104276536): vascular endothelial growth factor D [K05449]
  PDGFC (104279482): platelet-derived growth factor C [K05450]
  PDGFD (104279528): platelet-derived growth factor D [K05450]
  IGF1 (104277162): insulin-like growth factor I [K05459]
  HGF (104271212): hepatocyte growth factor [K05460]
  LAMC1 (104280404): laminin, gamma 1 [K05635]
  LAMB1 (104276926): laminin, beta 1 [K05636]
  104270630: laminin, alpha 1/2 [K05637]
  104268866: actin, cytoplasmic 1 isoform X1 [K05692]
  104269571: actin, cytoplasmic type 5 isoform X1 [K05692]
  104270419: alpha-actinin-1 isoform X1 [K05699]
  VCL (104279731): vinculin [K05700]
  FYN (104273700): tyrosine-protein kinase Fyn [K05703; EC 2.7.10.2]
  104274812: tyrosine-protein kinase Src [K05704; EC 2.7.10.2]
  FN1 (104276952): LOW QUALITY PROTEIN: fibronectin [K05717]
  ITGB1 (104277166): integrin beta-1 [K05719]
  104277520: guanine nucleotide exchange factor VAV [K05730]
  VAV2 (104278553): guanine nucleotide exchange factor VAV [K05730]
  104280401: p21-activated kinase 3 [K05733; EC 2.7.11.1]
  PAK6 (104273404): p21-activated kinase 6 [K05735; EC 2.7.11.1]
  PAK5 (104273821): p21-activated kinase 5 [K05736; EC 2.7.11.1]
  PXN (104279323): paxillin [K05760]
  COL1A2 (104267659): collagen type I alpha [K06236]
  COL4A2 (104271216): collagen alpha-2(IV) chain [K06237]
  COL4A1 (104275267): collagen alpha-1(IV) chain [K06237]
  104275688: collagen alpha-6(IV) chain-like [K06237]
  COL4A4 (104278702): collagen alpha-4(IV) chain [K06237]
  COL4A3 (104279218): collagen alpha-3(IV) chain [K06237]
  COL6A2 (104277214): LOW QUALITY PROTEIN: collagen alpha-2(VI) chain [K06238]
  COL6A1 (104277215): collagen alpha-1(VI) chain [K06238]
  COL6A3 (104278177): collagen alpha-3(VI) chain [K06238]
  LAMA5 (104273381): laminin, alpha 3/5 [K06240]
  LAMA3 (104277882): laminin, alpha 3/5 [K06240]
  LAMA4 (104267799): laminin, alpha 4 [K06241]
  LAMB4 (104270520): laminin, beta 4 [K06245]
  LAMC2 (104276977): laminin, gamma 2 [K06246]
  104278055: laminin, gamma 3 [K06247]
  CHAD (104268991): chondroadherin [K06248]
  SPP1 (104273333): secreted phosphoprotein 1 [K06250]
  104273857: vitronectin-like [K06251]
  104273229: tenascin [K06252]
  TNN (104276545): tenascin [K06252]
  TNC (104276829): tenascin [K06252]
  104273540: integrin binding sialoprotein [K06253]
  PPP1CC (104268723): serine/threonine-protein phosphatase PP1-gamma catalytic subunit [K06269; EC 3.1.3.16]
  PPP1CB (104278899): serine/threonine-protein phosphatase PP1-beta catalytic subunit [K06269; EC 3.1.3.16]
  PPP1R12A (104280872): protein phosphatase 1 regulatory subunit 12A isoform X1 [K06270]
  104274285: LOW QUALITY PROTEIN: talin-2-like [K06271]
  104274854: LOW QUALITY PROTEIN: talin-1-like [K06271]
  ZYX (104279313): zyxin [K06273]
  104273584: beta-parvin-like [K06275]
  PARVG (104276264): gamma-parvin [K06275]
  PARVA (104280806): alpha-parvin [K06275]
  PDPK1 (104276007): 3-phosphoinositide dependent protein kinase-1 [K06276; EC 2.7.11.1]
  RAPGEF1 (104280077): Rap guanine nucleotide exchange factor 1 [K06277]
  104272096: caveolin 1 [K06278]
  104267846: integrin alpha-1-like [K06480]
  ITGA2 (104279512): integrin alpha-2 [K06481]
  ITGA4 (104276127): integrin alpha-4 [K06483]
  ITGA6 (104267540): integrin alpha-6 [K06485]
  ITGAV (104273013): integrin alpha-V [K06487]
  ITGB3 (104277723): integrin beta-3 [K06493]
  ITGB4 (104272069): LOW QUALITY PROTEIN: integrin beta-4 [K06525]
  ITGA8 (104271746): integrin alpha 8 [K06584]
  ITGA11 (104274366): integrin alpha 11 [K06587]
  ITGB6 (104279454): integrin beta-6 [K06589]
  ITGB8 (104280904): integrin beta-8 [K06591]
  RAP1B (104270664): ras-related protein Rap-1b [K07836]
  RAC2 (104272744): ras-related C3 botulinum toxin substrate 2 [K07860]
  104269613: ras-related C3 botulinum toxin substrate 3 [K07861]
  COL9A3 (104275253): collagen type IX alpha [K08131]
  CCND2 (104275342): G1/S-specific cyclin-D2 [K10151]
  CCND3 (104281273): G1/S-specific cyclin-D3 [K10152]
  104270672: myosin regulatory light chain 2A, cardiac muscle isoform [K10351]
  MYL9 (104274171): myosin regulatory light polypeptide 9 isoform X1 [K12755]
  104272097: myosin regulatory light chain 2B, cardiac muscle isoform [K12756]
  104269558: myosin regulatory light chain 2, smooth muscle minor isoform-like isoform X1 [K12757]
  104276248: myosin regulatory light chain 2, smooth muscle minor isoform isoform X1 [K12757]
  CAV2 (104276329): caveolin 2 [K12958]
  CAV3 (104272276): caveolin 3 [K12959]
  104276217: dedicator of cytokinesis protein 1 [K13708]
  104268654: Rho GTPase-activating protein 5 [K13709]
  104278891: inhibitor of apoptosis protein-like [K16060]
  THBS1 (104275457): thrombospondin 1 [K16857]
  PGF (104280187): placenta growth factor [K16859]
  PDGFB (104281023): platelet-derived growth factor subunit B [K17386]
  ROCK2 (104274421): LOW QUALITY PROTEIN: rho-associated protein kinase 2 [K17388; EC 2.7.11.39]
  SHC3 (104274577): SHC-transforming protein 3 [K17448]
  SHC4 (104274922): SHC-transforming protein 4 [K17449]
  104276755: protein kinase C beta type [K19662; EC 2.7.11.13]
  EMP1 (104271079): epithelial membrane protein 1 [K26255]
  EMP2 (104276839): epithelial membrane protein 2 [K26256]
  104271065: filamin-B [K27392]
